Carnitine biosynthesis in Cladophialophora yegresii CBS 114405

Class: Amine and polyamine biosynthesis. Proteins placed by automatic annotation (unreviewed entries).

Member: trimethyllysine dioxygenase (EC 1.14.11.8). Genes: A1O7_07642 (W9VX63)
  N(6),N(6),N(6)-trimethyl-L-lysine + 2-oxoglutarate + O2 = (3S)-3-hydroxy-N(6),N(6),N(6)-trimethyl-L-lysine + succinate + CO2 [RHEA:14181]
